Organism: Beta vulgaris
Source: MapMan bin assignment (PLAZA 5.0)

Genes assigned to this bin (2):
- EL10Ac4g09514
- EL10Ac6g14174

MapMan bin: Solute transport > channels > VIC superfamily > cation channel (DMI1)
Identifier: 24.3.2.5
Parent bin: Solute transport > channels > VIC superfamily
